MapMan bin: Cell cycle organisation > DNA replication > telomere replication > telomerase ribonucleoprotein complex > reverse transcriptase protein component TERT
Species: Cardamine hirsuta
Database: MapMan bin assignment (PLAZA 5.0)
Identifier: 13.2.5.1.1
Parent bin: Cell cycle organisation > DNA replication > telomere replication > telomerase ribonucleoprotein complex

Genes assigned to this bin (1):
- CARHR196310
